A KEGG organism pathway
Organism: Chelatococcus daeguensis (Prokaryotes > Bacteria > Alphaproteobacteria > Chelatococcus)
The steps and any description are KEGG's general ones. This genome's genes are matched to them by orthology.

## Reaction sequence 1 (genes listed for only part of it)
(1) Hydroxyproline <=> cis-4-Hydroxy-D-proline (R03296, EC 5.1.1.8). Catalysed by 4-hydroxyproline epimerase: BOQ54_12070.
(2) cis-4-Hydroxy-D-proline => 1-Pyrroline-4-hydroxy-2-carboxylate. Reaction R11428. No gene is listed for this step.
(3) 1-Pyrroline-4-hydroxy-2-carboxylate => 2,5-Dioxopentanoate. 1-Pyrroline-4-hydroxy-2-carboxylate + H2O <=> 2,5-Dioxopentanoate + Ammonia (R02280, EC 3.5.4.22). Catalysed by 1-pyrroline-4-hydroxy-2-carboxylate deaminase: BOQ54_12075.
(4) 2,5-Dioxopentanoate => 2-Oxoglutarate. Reaction R00264. No gene is listed for this step.

## Further reactions
- D-Ornithine <=> 5-Amino-2-oxopentanoic acid. D-Ornithine + 2-Oxo acid <=> 5-Amino-2-oxopentanoic acid + D-Amino acid (R02459, EC 2.6.1.21). Catalysed by D-alanine transaminase: BOQ54_15585.
- D-Arginine <=> 5-Guanidino-2-oxopentanoate. D-Arginine + 2-Oxo acid <=> 5-Guanidino-2-oxopentanoate + D-Amino acid (R02924, EC 2.6.1.21). Catalysed by D-alanine transaminase: BOQ54_15585.
- L-Alanine <=> D-Alanine (R00401, EC 5.1.1.1). Catalysed by alanine racemase: BOQ54_07950.
- D-Alanine <=> Pyruvate. D-Alanine + 2-Oxoglutarate <=> Pyruvate + D-Glutamate (R01148, EC 2.6.1.21). Catalysed by D-alanine transaminase: BOQ54_15585.
- D-Alanine => D-Alanyl-D-alanine. ATP + 2 D-Alanine <=> ADP + Orthophosphate + D-Alanyl-D-alanine (R01150, EC 6.3.2.4). Catalysed by D-alanine-D-alanine ligase: BOQ54_19065, BOQ54_12650.
- D-Alanine <=> Pyruvate. D-Amino acid + Pyruvate <=> 2-Oxo acid + D-Alanine (R01344, EC 2.6.1.21). Catalysed by D-alanine transaminase: BOQ54_15585.
- D-Glutamine => D-Glutamate. D-Glutamine + H2O <=> D-Glutamate + Ammonia (R01579, EC 3.5.1.2). Catalysed by phosphoribosylformylglycinamidine synthase subunit PurQ / glutaminase: BOQ54_04375.
- D-Glutamate => UDP-N-acetylmuramoyl-L-alanyl-D-glutamate. ATP + UDP-N-acetylmuramoyl-L-alanine + D-Glutamate <=> ADP + Orthophosphate + UDP-N-acetylmuramoyl-L-alanyl-D-glutamate (R02783, EC 6.3.2.9). Catalysed by UDP-N-acetylmuramoylalanine--D-glutamate ligase: murD (BOQ54_12675).
- N-Acetyl-D-glutamate <=> N-Acetyl-L-glutamate (R13097, EC 5.1.1.25). Catalysed by L-Ala-D/L-Glu epimerase / N-acetyl-D-glutamate racemase: BOQ54_12180.
- L-Glutamate <=> D-Glutamate (R00260, EC 5.1.1.3). Catalysed by glutamate racemase: BOQ54_11990.
- D-Phenylalanine => Phenylpyruvate. D-Phenylalanine + H2O + Quinone <=> Phenylpyruvate + Ammonia + Hydroquinone (R01374, EC 1.4.5.1). Catalysed by D-amino-acid dehydrogenase: BOQ54_12790.
- D-Phenylalanine <=> Phenylpyruvate. D-Phenylalanine + 2-Oxoglutarate <=> Phenylpyruvate + D-Glutamate (R01582, EC 2.6.1.21). Catalysed by D-alanine transaminase: BOQ54_15585.
- LL-2,6-Diaminoheptanedioate <=> meso-2,6-Diaminoheptanedioate (R02735, EC 5.1.1.7). Catalysed by diaminopimelate epimerase: BOQ54_03910.
- meso-2,6-Diaminoheptanedioate => L-Lysine. meso-2,6-Diaminoheptanedioate <=> L-Lysine + CO2 (R00451, EC 4.1.1.20). Catalysed by diaminopimelate decarboxylase: BOQ54_04335.
- D-Lysine => 6-Amino-2-oxohexanoate. D-Lysine + 2-Oxo acid <=> 6-Amino-2-oxohexanoate + D-Amino acid (R02851, EC 2.6.1.21). Catalysed by D-alanine transaminase: BOQ54_15585.

This pathway is D-Amino acid metabolism - Chelatococcus daeguensis.
KEGG pathway cdq00470
Class: Metabolism > Metabolism of other amino acids
